Organism: Agrilus planipennis. Proteins placed by automatic annotation (unreviewed entries).

Member: cytochrome-c oxidase (EC 7.1.1.9). Genes: COI (A0A0N9QIW9), COX1 (BFS69_gp06, A0A1B0VF84)
  4 Fe(II)-[cytochrome c] + O2 + 8 H(+)(in) = 4 Fe(III)-[cytochrome c] + 2 H2O + 4 H(+)(out) [RHEA:11436]
Other members. Genes: LOC108734448 (A0A1W4WC16), LOC108734798 (A0A1W4WDF7), LOC108732615 (A0A1W4WEY1), LOC108738305 (A0A1W4WTE5), LOC108737331 (A0A1W4WZR1)

Pathway: oxidative phosphorylation (energy metabolism) in Agrilus planipennis.
